Organism: Salvia bowleyana
Source: MapMan bin assignment (PLAZA 5.0)

Genes assigned to this bin (2):
- SalBow6G5477
- SalBow7G4540

MapMan bin: Protein translocation > chloroplast > outer envelope TOC translocation system > regulatory factor (Toc12)
Identifier: 23.1.2.5
Parent bin: Protein translocation > chloroplast > outer envelope TOC translocation system
